L-kynurenine degradation in Streptomyces roseochromogenus subsp. oscitans DS 12.976

Class: Amino-acid degradation. Proteins placed by automatic annotation (unreviewed entries).

Sub-pathway: L-alanine and anthranilate from L-kynurenine
Step 1 of 1: kynureninase (EC 3.7.1.3). Genes: kynU (M878_11205, V6KQL5)
  L-kynurenine + H2O = anthranilate + L-alanine + H(+) [RHEA:16813]
  3-hydroxy-L-kynurenine + H2O = 3-hydroxyanthranilate + L-alanine + H(+) [RHEA:25143]
Step 1 of 1: kynureninase (EC 3.7.1.3). Genes: kynU (M878_19980, V6KDT4)
  3-hydroxy-L-kynurenine + H2O = 3-hydroxyanthranilate + L-alanine + H(+) [RHEA:25143]
  L-kynurenine + H2O = anthranilate + L-alanine + H(+) [RHEA:16813]
